Lipoprotein biosynthesis (signal peptide cleavage) in Hoeflea marina

Class: Protein modification. Proteins placed by automatic annotation (unreviewed entries).

Other members. Genes: lspA (DFR52_103287, A0A317PK98)
